Secondary bile acid biosynthesis - Mycobacterium shottsii
KEGG pathway msho00121
Organism: Mycobacterium shottsii (Prokaryotes > Bacteria > Actinomycetota > Mycobacterium)
Projected from a reference pathway through KEGG orthologs, so not all of it need apply to this organism.
Class: Metabolism > Lipid metabolism

The secondary bile acids are derived from the primary bile acids by the enzymatic action of intestinal bacteria through the process of deconjugation and dehydroxylation. The secondary bile acids in humans include deoxycholic acid and lithocholic acid, formed from the 7alpha-dehydroxylation of cholic acid and chenodeoxycholic acid, respectively.

Genes
MSHO_19980: oxidoreductase [K00076; EC 1.1.1.159]
MSHO_21330: hypothetical protein [K00076; EC 1.1.1.159]

Compounds on the reference map, across all species
Cholic acid; Glycocholate; Chenodeoxycholate; Lithocholic acid; Deoxycholic acid; Taurocholate; Chenodeoxycholoyl-CoA; Taurochenodeoxycholate; Glycochenodeoxycholate; Ursodiol; Murideoxycholate; Hyodeoxycholate; Ursocholate; 12-Epideoxycholic acid; alpha-Muricholate; Hyocholate; Vulpecholate; alpha-Phocaecholic acid; beta-Phocaecholate; Bitocholate; Isolithocholate; Isochenodeoxycholate; Isoursodeoxycholate; Allochenodeoxycholate; Avicholate; Haemulcholate; Allodeoxycholate; Ursodeoxycholoyl-CoA; beta-Muricholate; omega-Muricholate; Allocholic acid; 3beta,12alpha-Dihydroxy-5beta-cholanoate; Alloavicholate; Avideoxycholate; Cygnocholate; Lithocholoyl-CoA
